# Nitrogen metabolism - Acinetobacter schindleri
KEGG pathway asj00910
Organism: Acinetobacter schindleri (Prokaryotes > Bacteria > other Gammaproteobacteria > Acinetobacter)
The steps and any description are KEGG's general ones. This genome's genes are matched to them by orthology.
Only part of this genome's gene assignments is listed here.
Class: Metabolism > Energy metabolism

The biological process of the nitrogen cycle is a complex interplay among different microorganisms catalyzing different reactions, where nitrogen is found in various oxidation states ranging from +5 in nitrate to -3 in ammonia. The core nitrogen cycle involves four reduction pathways and two oxidation pathways. Nitrogen fixation is the process of reducing atmospheric molecular nitrogen to ammonia, a biologically useful reduced form incorporated into amino acids and other vital compounds. The ability of fixing atmospheric nitrogen by the nitrogenase enzyme complex is present in restricted prokaryotes (diazotrophs). The other reduction pathways are assimilatory nitrate reduction and dissimilatory nitrate reduction both for conversion to ammonia, and denitrification. Denitrification is a respiration in which nitrate or nitrite is reduced as a terminal electron acceptor under low oxygen or anoxic conditions, producing gaseous nitrogen compounds (N2, NO and N2O) to the atmosphere. The two oxidation pathways are nitrification and anaerobic ammonium oxidation (anammox). Nitrification is the oxidation of ammonia (NH3) with oxygen into nitrite followed by the oxidation of nitrite into nitrate. The first step is performed by ammonia-oxidizing microorganisms (e.g., Nitrosomonas and Nitrosococcus) and the second step by nitrite-oxidizing microorganisms (e.g., Nitrobacter). Anammox is a biochemical process of oxidizing ammonium (NH4+) into dinitrogen gas (N2) using nitrite as an electron acceptor. It occurs in the anammoxosome, a membrane bound compartment inside the cytoplasm, of anammox bacteria (e.g., Planctomycetes).

## Assimilatory nitrate reduction, nitrate => ammonia (module M00531, partly present)
1) Nitrate <=> Nitrite. Nitrite + Acceptor + H2O <=> Nitrate + Reduced acceptor (R00798, EC 1.7.99.-). Catalysed by assimilatory nitrate reductase catalytic subunit: nasA (AsACE_CH01415).
2) Nitrite => Ammonia. Ammonia + 3 NAD+ + 2 H2O <=> Nitrite + 3 NADH + 3 H+ (R00787, EC 1.7.1.15, 1.7.1.4). Catalysed by nitrite reductase (NADH) large subunit: nirB (AsACE_CH01417); nitrite reductase [NAD(P)H] large subunit: nirD (AsACE_CH01416). Alternatively: Ammonia + 3 NADP+ + 2 H2O <=> Nitrite + 3 NADPH + 3 H+ (R00789, EC 1.7.1.4). Catalysed by nitrite reductase [NAD(P)H] large subunit: nirD.

## Further reactions
  Ammonia => L-Glutamine. ATP + L-Glutamate + Ammonia <=> ADP + Orthophosphate + L-Glutamine (R00253, EC 6.3.1.2). Catalysed by glutamine synthetase: glnA (AsACE_CH00950).
  L-Glutamate <=> Ammonia. L-Glutamate + NADP+ + H2O <=> 2-Oxoglutarate + Ammonia + NADPH + H+ (R00248, EC 1.4.1.13, 1.4.1.4). Catalysed by glutamate dehydrogenase (NADP+): gdhA (AsACE_CH00866); glutamate synthase (NADPH) large chain: gltB (AsACE_CH02594); glutamate synthase (NADPH) small chain: gltD (AsACE_CH02593).
  L-Glutamine => L-Glutamate. 2 L-Glutamate + NADP+ <=> L-Glutamine + 2-Oxoglutarate + NADPH + H+ (R00114, EC 1.4.1.13). Catalysed by glutamate synthase (NADPH) large chain: gltB; glutamate synthase (NADPH) small chain: gltD.
  CO2 => HCO3-. HCO3- + H+ <=> CO2 + H2O (R10092, EC 4.2.1.1). Catalysed by carbonic anhydrase: cah (AsACE_CH00770).
  HCO3- + Cyanate => Carbamate. Cyanate + H+ + HCO3- <=> CO2 + Carbamate (R03546, EC 4.2.1.104). Catalysed by cyanate lyase: cynS (AsACE_CH01374).
  Formamide => Ammonia + Formate. Formamide + H2O <=> Formate + Ammonia (R00524, EC 3.5.1.49). Catalysed by formamidase: fmdA (AsACE_CH00090).
